A KEGG organism pathway
Organism: Zobellella sp. DQSA1 (Prokaryotes > Bacteria > other Gammaproteobacteria > Zobellella)
Projected from a reference pathway through KEGG orthologs, so not all of it need apply to this organism.
Only part of this genome's gene assignments is listed here.

Reaction sequence 1
Step 1: UDP-N-acetyl-alpha-D-glucosamine => UDP-3-O-(3-hydroxytetradecanoyl)-N-acetylglucosamine. (3R)-3-Hydroxytetradecanoyl-[acyl-carrier protein] + UDP-N-acetyl-alpha-D-glucosamine <=> Acyl-carrier protein + UDP-3-O-(3-hydroxytetradecanoyl)-N-acetylglucosamine (R04567, EC 2.3.1.129). Catalysed by UDP-N-acetylglucosamine acyltransferase: lpxA (ACEVBK_13615).
Step 2: UDP-3-O-(3-hydroxytetradecanoyl)-N-acetylglucosamine => UDP-3-O-(3-hydroxytetradecanoyl)-D-glucosamine. UDP-3-O-(3-hydroxytetradecanoyl)-N-acetylglucosamine + H2O <=> UDP-3-O-(3-hydroxytetradecanoyl)-D-glucosamine + Acetate (R04587, EC 3.5.1.108). Catalysed by UDP-3-O-[3-hydroxymyristoyl] N-acetylglucosamine deacetylase: lpxC (ACEVBK_03160).
Step 3: UDP-3-O-(3-hydroxytetradecanoyl)-D-glucosamine => UDP-2,3-bis(3-hydroxytetradecanoyl)glucosamine. UDP-3-O-(3-hydroxytetradecanoyl)-D-glucosamine + (3R)-3-Hydroxytetradecanoyl-[acyl-carrier protein] <=> UDP-2,3-bis(3-hydroxytetradecanoyl)glucosamine + Acyl-carrier protein (R04550, EC 2.3.1.191). Catalysed by UDP-3-O-[3-hydroxymyristoyl] glucosamine N-acyltransferase: lpxD (ACEVBK_13625).
Step 4: UDP-2,3-bis(3-hydroxytetradecanoyl)glucosamine => Lipid X. UDP-2,3-bis(3-hydroxytetradecanoyl)glucosamine + H2O <=> UMP + Lipid X (R04549, EC 3.6.1.54). Catalysed by UDP-2,3-diacylglucosamine hydrolase: lpxH (ACEVBK_12545).
Step 5: UDP-2,3-bis(3-hydroxytetradecanoyl)glucosamine + Lipid X => Lipid A disaccharide. UDP-2,3-bis(3-hydroxytetradecanoyl)glucosamine + Lipid X <=> UDP + Lipid A disaccharide (R04606, EC 2.4.1.182). Catalysed by lipid-A-disaccharide synthase: lpxB (ACEVBK_13610).
Step 6: Lipid A disaccharide => 2,3,2'3'-Tetrakis(3-hydroxytetradecanoyl)-D-glucosaminyl-1,6-beta-D-glucosamine 1,4'-bisphosphate. ATP + Lipid A disaccharide <=> ADP + 2,3,2'3'-Tetrakis(3-hydroxytetradecanoyl)-D-glucosaminyl-1,6-beta-D-glucosamine 1,4'-bisphosphate (R04657, EC 2.7.1.130). Catalysed by tetraacyldisaccharide 4'-kinase: lpxK (ACEVBK_07535).
Step 7: 2,3,2'3'-Tetrakis(3-hydroxytetradecanoyl)-D-glucosaminyl-1,6-beta-D-glucosamine 1,4'-bisphosphate => 3-Deoxy-D-manno-octulosonyl-lipid IV(A). 2,3,2'3'-Tetrakis(3-hydroxytetradecanoyl)-D-glucosaminyl-1,6-beta-D-glucosamine 1,4'-bisphosphate + CMP-3-deoxy-D-manno-octulosonate <=> 3-Deoxy-D-manno-octulosonyl-lipid IV(A) + CMP (R04658, EC 2.4.99.12). Catalysed by 3-deoxy-D-manno-octulosonic-acid transferase: waaA (ACEVBK_18540).
Step 8: 3-Deoxy-D-manno-octulosonyl-lipid IV(A) => KDO2-lipid IVA. 3-Deoxy-D-manno-octulosonyl-lipid IV(A) + CMP-3-deoxy-D-manno-octulosonate <=> KDO2-lipid IVA + CMP (R05074, EC 2.4.99.13). Catalysed by 3-deoxy-D-manno-octulosonic-acid transferase: waaA.
Step 9: KDO2-lipid IVA => Lauroyl-KDO2-lipid IV(A). Dodecanoyl-[acyl-carrier protein] + KDO2-lipid IVA <=> Lauroyl-KDO2-lipid IV(A) + Acyl-carrier protein (R05146, EC 2.3.1.241). Catalysed by Kdo2-lipid IVA lauroyltransferase/acyltransferase: lpxL (ACEVBK_02100).
Step 10: Lauroyl-KDO2-lipid IV(A) => KDO2-lipid A. Tetradecanoyl-[acp] + Lauroyl-KDO2-lipid IV(A) <=> KDO2-lipid A + Acyl-carrier protein (R05075, EC 2.3.1.243). Catalysed by lauroyl-Kdo2-lipid IVA myristoyltransferase: lpxM (ACEVBK_09310).

Further reactions
  3-Deoxy-D-manno-octulosonyl-lipid IV(A) => 4-O-Phospho-alpha-Kdo-(2->6)-lipid IVA. 3-Deoxy-D-manno-octulosonyl-lipid IV(A) + ATP <=> 4-O-Phospho-alpha-Kdo-(2->6)-lipid IVA + ADP (R09767, EC 2.7.1.166). Catalysed by 3-deoxy-D-manno-octulosonic acid kinase: ACEVBK_18545.
  (9Z)-Hexadec-9-enoyl-KDO2-lipid IV(A) => Palmitoleoyl-myristoyl-KDO2-lipid A. Tetradecanoyl-[acp] + (9Z)-Hexadec-9-enoyl-KDO2-lipid IV(A) <=> Palmitoleoyl-myristoyl-KDO2-lipid A + Acyl-carrier protein (R12197, EC 2.3.1.243). Catalysed by lauroyl-Kdo2-lipid IVA myristoyltransferase: lpxM.
  Octadecanoyl-[acyl-carrier protein] + H. pylori KDO2-lipid IVA <=> Stearoyl-KDO2-lipid IVA + Acyl-carrier protein (R12193, EC 2.3.1.-). Catalysed by Kdo2-lipid IVA lauroyltransferase/acyltransferase: lpxL.
  3-Deoxy-D-manno-octulosonyl-lipid IV(A) + CMP-3-deoxy-D-manno-octulosonate <=> Di[3-deoxy-D-manno-octulosonyl]-lipid IV(A) + CMP (R06285, EC 2.4.99.13). Catalysed by 3-deoxy-D-manno-octulosonic-acid transferase: waaA.

Other genes on the map
  waaF (ACEVBK_18530): lipopolysaccharide heptosyltransferase II [K02843; EC 2.4.99.24]

The pathway described above: Lipopolysaccharide biosynthesis - Zobellella sp. DQSA1
KEGG pathway zob00540
Class: Metabolism > Glycan biosynthesis and metabolism

Lipopolysaccharide (LPS) is the major component of the outer membrane of Gram-negative bacteria consisting of three domains: a hydrophobic anchor called lipid A, a non-repeating core oligosaccharide (OS) and a repetitive glycan polymer called O-antigen or O-polysaccharide (O-PS). The enzymes for the biosynthesis of lipid A are well conserved among Gram-negative bacterial species. The core OS connecting lipid A with O-antigen is divided into inner and outer parts. Five core types, K-12 and R1-R4, are identified in Escherichia coli, with the common inner part composed of Kdo (ketodeoxyoctulosonic acid) and Hep (heptose) residues and the outer part made of various sugar residues. O-antigen is the most variable part used for serotyping of pathogenic Escherichia coli, where about 170 types are known. All three domains are involved in toxicity, pathogenicity, antimicrobial resistance and other activities.

Modules complete in this genome
  KDO2-lipid A biosynthesis, Raetz pathway, LpxL-LpxM type (M00060)
